Organism: Spongiibacter nanhainus. Proteins placed by automatic annotation (unreviewed entries).

Sub-pathway: phosphatidylethanolamine from CDP-diacylglycerol
Step 2 of 2: phosphatidylserine decarboxylase (EC 4.1.1.65). Genes: psd (I6N98_15280, A0A7T4R4J0)
  a 1,2-diacyl-sn-glycero-3-phospho-L-serine + H(+) = a 1,2-diacyl-sn-glycero-3-phosphoethanolamine + CO2 [RHEA:20828]

Pathway: phosphatidylethanolamine biosynthesis (phospholipid metabolism) in Spongiibacter nanhainus.
